# Protein homeostasis > protein repair > protein-L-isoaspartate methyltransferase

Organism: Glycine max
Source: MapMan bin assignment (PLAZA 5.0)

Genes assigned to this bin (4):
- Glyma.06G175300
- Glyma.17G125800
- LOC100527082 (protein-L-isoaspartate O-methyltransferase 1-like)
- LOC100810913 (protein-L-isoaspartate O-methyltransferase 2-like)

Identifier: 19.5.1
Parent bin: Protein homeostasis > protein repair
